Solute transport > carrier-mediated transport > glycerate:glycolate transporter (PLGG1)
Eragrostis curvula, MapMan bin assignment (PLAZA 5.0)

Identifier: 24.2.18
Parent bin: Solute transport > carrier-mediated transport

Genes assigned to this bin (1):
- EJB05_23207
